S-adenosylmethioninamine biosynthesis in Roseicella frigidaeris

Class: Amine and polyamine biosynthesis. Proteins placed by automatic annotation (unreviewed entries).

Sub-pathway: S-adenosylmethioninamine from S-adenosyl-L-methionine
Step 1 of 1: adenosylmethionine decarboxylase (EC 4.1.1.50). Genes: speD (DOO78_22130, A0A327M1Y7)
  S-adenosyl-L-methionine + H(+) = S-adenosyl 3-(methylsulfanyl)propylamine + CO2 [RHEA:15981]
